Riboflavin/FAD biosynthesis in Halapricum salinum CBA1105

Genome GCF_004799665.1 (Euryarchaeota); 8 of 12 orthologous groups present.

- gch3, Archaeal GTP cyclohydrolase III (COG2429; EC 3.5.4.29): DV733_RS08750 (WP_049995054.1, 254 aa), DV733_RS11815 (WP_049994507.1, 253 aa)
- ArfB, 2-amino-5-formylamino-6-ribosylaminopyrimidin-4-one 5'-monophosphate deformylase (COG1402; EC 3.5.1.102): DV733_RS05695 (WP_049994217.1, 247 aa), DV733_RS15800 (WP_049992940.1, 256 aa)
- RibD2, 5-amino-6-(5-phosphoribosylamino)uracil reductase (COG1985; EC 1.1.1.193): DV733_RS15720 (WP_049992925.1, 220 aa)
- RibB, 3,4-dihydroxy-2-butanone 4-phosphate synthase (COG0108; EC 4.1.99.12): DV733_RS03100 (WP_049993733.1, 224 aa)
- RibE, 6,7-dimethyl-8-ribityllumazine synthase (COG0054; EC 2.5.1.78): DV733_RS01755 (WP_049993469.1, 137 aa)
- RibC, Riboflavin synthase (COG0307; EC 2.5.1.9): DV733_RS05780 (WP_049994234.1, 207 aa), DV733_RS08745 (WP_049995055.1, 199 aa)
- RifK, Archaeal riboflavin kinase (COG1339; EC 2.7.1.161): DV733_RS03105 (WP_049993734.1, 231 aa)
- RibL, FAD synthase (COG0615; EC 2.7.7.2): DV733_RS01735 (WP_049993465.1, 142 aa)
Not found in this genome: ribA (COG0807), RibD1 (COG0117), RibCA (COG1731), RibF1 (COG0196)
